UMP biosynthesis via de novo pathway in Ideonella livida

Class: Pyrimidine metabolism. Proteins placed by automatic annotation (unreviewed entries).

Sub-pathway: (S)-dihydroorotate from bicarbonate
Step 1 of 3: carbamoyl-phosphate synthase (glutamine-hydrolyzing) (EC 6.3.5.5); glutaminase (EC 3.5.1.2). Genes: carA (G3A44_00240, A0A7C9PE93)
  hydrogencarbonate + L-glutamine + 2 ATP + H2O = carbamoyl phosphate + L-glutamate + 2 ADP + phosphate + 2 H(+) [RHEA:18633]
  L-glutamine + H2O = L-glutamate + NH4(+) [RHEA:15889]
Step 1 of 3: carbamoyl-phosphate synthase (glutamine-hydrolyzing) (EC 6.3.5.5); carbamoyl-phosphate synthase (ammonia) (EC 6.3.4.16). Genes: carB (G3A44_00230, A0A7C9PFC2)
  hydrogencarbonate + L-glutamine + 2 ATP + H2O = carbamoyl phosphate + L-glutamate + 2 ADP + phosphate + 2 H(+) [RHEA:18633]
  hydrogencarbonate + NH4(+) + 2 ATP = carbamoyl phosphate + 2 ADP + phosphate + 2 H(+) [RHEA:18029]
Step 2 of 3: aspartate carbamoyltransferase (EC 2.1.3.2). Genes: pyrB (G3A44_18835, A0A7C9PKG2)
  carbamoyl phosphate + L-aspartate = N-carbamoyl-L-aspartate + phosphate + H(+) [RHEA:20013]
Step 3 of 3: dihydroorotase (EC 3.5.2.3). Genes: pyrC (G3A44_21275, A0A7C9TNN5)
  (S)-dihydroorotate + H2O = N-carbamoyl-L-aspartate + H(+) [RHEA:24296]

Sub-pathway: orotate from (S)-dihydroorotate (quinone route)
Step 1 of 1: dihydroorotate dehydrogenase (quinone) (EC 1.3.5.2). Genes: pyrD (G3A44_01120, A0A7C9PEN5)
  (S)-dihydroorotate + a quinone = orotate + a quinol [RHEA:30187]

Sub-pathway: UMP from orotate
Step 1 of 2: orotate phosphoribosyltransferase (EC 2.4.2.10). Genes: pyrE (G3A44_07515, A0A7C9TJM0)
  orotidine 5'-phosphate + diphosphate = orotate + 5-phospho-alpha-D-ribose 1-diphosphate [RHEA:10380]
Step 2 of 2: orotidine-5'-phosphate decarboxylase (EC 4.1.1.23). Genes: pyrF (G3A44_17350, A0A7C9TKU5)
  orotidine 5'-phosphate + H(+) = UMP + CO2 [RHEA:11596]
